A KEGG organism pathway
Organism: Aristaeella hokkaidonensis (Prokaryotes > Bacteria > Clostridia > Aristaeella)
The steps and any description are KEGG's general ones. This genome's genes are matched to them by orthology.

Reactions
* D-Glucose 1-phosphate => dTDP-glucose. dTTP + D-Glucose 1-phosphate <=> Diphosphate + dTDP-glucose (R02328, EC 2.7.7.24). Catalysed by glucose-1-phosphate thymidylyltransferase: JYE49_05785, rfbA (JYE49_12815).
* dTDP-glucose => dTDP-4-oxo-6-deoxy-D-glucose. dTDP-glucose <=> dTDP-4-oxo-6-deoxy-D-glucose + H2O (R06513, EC 4.2.1.46). Catalysed by dTDP-glucose 4,6-dehydratase: rfbB (JYE49_12805).

Compounds on the reference map, across all species
D-Glucose 1-phosphate; dTDP-glucose; dTDP-4-amino-4,6-dideoxy-D-glucose; Acarbose; dTDP-4-oxo-6-deoxy-D-glucose; Validamycin A; 2-epi-5-epi-Valiolone; 2-epi-5-epi-Valiolone 7-phosphate; 5-epi-Valiolone 7-phosphate; 5-epi-Valiolone; 2-Keto-5-epi-valiolone; Valienone; Valienone 7-phosphate; Salbostatin; Cetoniacytone A; Validoxylamine A; alpha-D-Sedoheptulopyranose 7-phosphate; Acarbose 7IV-phosphate; 5-epi-Valiolol 7-phosphate; 1-epi-Valienol 7-phosphate; 1,7-Diphospho-1-epi-valienol; NDP-1-epi-valienol 7-phosphate; dTDP-acarviose-7-phosphate; 1-epi-Valienol 1-phosphate; NDP-1-epi-valienol; Salbostatin 6'-phosphate; Validamine 7-phosphate; Validone 7-phosphate; Validoxylamine A 7'-phosphate; 2-Amino-5-epi-valiolone; 2-Aminovalienone; Cetoniacytone B; Validamycin B; Valienol 1-phosphate; GDP-valienol; Valienol 7-phosphate

Name of this pathway: Acarbose and validamycin biosynthesis - Aristaeella hokkaidonensis
KEGG pathway ahc00525
Class: Metabolism > Biosynthesis of other secondary metabolites

Related pathways
* Pentose phosphate pathway; Amino sugar and nucleotide sugar metabolism
